# Cell cycle organisation > mitosis and meiosis > metaphase to anaphase transition

Organism: Carpinus fangiana
Source: MapMan bin assignment (PLAZA 5.0)

Cell cycle organisation > mitosis and meiosis > metaphase to anaphase transition > Anaphase-Promoting Complex/Cyclosome (APC/C)-dependent ubiquitination (22):
- Cfa000358
- Cfa001305
- Cfa001455
- Cfa003198
- Cfa007874
- Cfa008953
- Cfa009827
- Cfa011406
- Cfa012074
- Cfa012075
- Cfa015360
- Cfa016167
- Cfa016885
- Cfa019062
- Cfa019555
- Cfa020096
- Cfa022061
- Cfa022344
- Cfa022856
- Cfa023356
- Cfa023754
- Cfa023795

Identifier: 13.3.3
Parent bin: Cell cycle organisation > mitosis and meiosis
Child terms with annotated genes: Cell cycle organisation > mitosis and meiosis > metaphase to anaphase transition > Anaphase-Promoting Complex/Cyclosome (APC/C)-dependent ubiquitination (22)
